One subsystem of Gut microbiome atlas model msp_0009, a genome-scale metabolic model of [Clostridium] bolteae (metagenomic species pangenome msp_0009): 9 reactions.
The model file names no subsystems; reactions are grouped by the subsystem or pathway that their identifiers have in BiGG, VMH, KEGG or MetaCyc, so a group may be only a fragment of its pathway.

- H2O + L-Gulonolactone → H+ + Gulonate in the cytosol. L-Gulono-1,4-lactone lactonohydrolase (EC 3.1.1.17, 3.1.1.25), no gene assigned.
- 2 H2O + NAD + Glucurone → NADH + 3 H+ + D-Glucarate in the cytosol. D-Glucuronolactone:NAD+ oxidoreductase (EC 1.2.1.3), no gene assigned.
- H2O + Dehydroascorbate → H+ + 2,3-Dioxo-L-gulonate in the cytosol. L-Dehydroascorbate lactonohydrolase (EC 3.1.1.17), no gene assigned.
- D-Mucic acid → H2O + 5-Dehydro-4-deoxy-D-glucarate in the cytosol. D-galactarate hydro-lyase (EC 4.2.1.42), no gene assigned.
- 5-Dehydro-4-deoxy-D-glucarate ⇌ Pyruvate + Tartronate semialdehyde in the cytosol. 5-Dehydro-4-deoxy-D-glucarate tartronate-semialdehyde-lyase (EC 4.1.2.20), no gene assigned.
- Pyruvate + Tartronate semialdehyde ⇌ 2-Dehydro-3-deoxy-D-glucarate in the cytosol. rxn02346 (EC 4.1.2.20), no gene assigned.
- L-Ascorbate + H+ + Protein N-pros-phosphohistidine → Protein histidine + L-Ascorbate 6-phosphate in the cytosol. rxn07486 (EC 2.7.1.69), no gene assigned.
- H2O + L-Galactose 1-phosphate → Phosphate + H+ + L-Galactose in the cytosol. rxn07489 (EC 3.1.3.-), no gene assigned.
- H2O + UDPglucuronate → UDP + Glucuronate in the cytosol. UDP-glucuronate glucuronohydrolase (EC 2.4.1.17, 3.2.1.-), no gene assigned.

Subsystem: Ascorbate and aldarate metabolism